NAD(+) biosynthesis in Candidatus Mcinerneyibacterium aminivorans

Class: Cofactor biosynthesis. Proteins placed by automatic annotation (unreviewed entries).

Sub-pathway: iminoaspartate from L-aspartate (oxidase route)
Step 1 of 1: L-aspartate oxidase (EC 1.4.3.16). Genes: FXF47_10175 (A0A5D0MG84), FXF47_00905 (A0A5D0MKT6)
  L-aspartate + O2 = iminosuccinate + H2O2 [RHEA:25876]

Sub-pathway: nicotinate D-ribonucleotide from nicotinate
Step 1 of 1: nicotinate phosphoribosyltransferase (EC 6.3.4.21). Genes: FXF47_10025 (A0A5D0MFC7)
  5-phospho-alpha-D-ribose 1-diphosphate + nicotinate + ATP + H2O = nicotinate beta-D-ribonucleotide + ADP + phosphate + diphosphate [RHEA:36163]

Sub-pathway: nicotinate D-ribonucleotide from quinolinate
Step 1 of 1: nicotinate-nucleotide diphosphorylase (carboxylating) (EC 2.4.2.19). Genes: nadC (FXF47_09775, A0A5D0M9B3)
  nicotinate beta-D-ribonucleotide + CO2 + diphosphate = quinolinate + 5-phospho-alpha-D-ribose 1-diphosphate + 2 H(+) [RHEA:12733]

Sub-pathway: deamido-NAD(+) from nicotinate D-ribonucleotide
Step 1 of 1: nicotinate-nucleotide adenylyltransferase (EC 2.7.7.18). Genes: nadD (FXF47_01125, A0A5D0MJB9)
  nicotinate beta-D-ribonucleotide + ATP + H(+) = deamido-NAD(+) + diphosphate [RHEA:22860]

Sub-pathway: NAD(+) from deamido-NAD(+) (ammonia route)
Step 1 of 1: NAD(+) synthase (EC 6.3.1.5). Genes: nadE (FXF47_09575, A0A5D0M9K5), nadE (FXF47_02445, A0A5D0MMD4)
  deamido-NAD(+) + NH4(+) + ATP = AMP + diphosphate + NAD(+) + H(+) [RHEA:21188]

Not placed at a step:
Other members. Genes: nadA (FXF47_06895, A0A5D0MAV3)
